Menaquinone biosynthesis in Aminipila luticellarii JN-18

Genome GCF_004103735.1 (Clostridia); 3 of 12 orthologous groups present.

- MenH, 2-succinyl-6-hydroxy-2,4-cyclohexadiene-1-carboxylate synthase (COG0596; EC 4.2.99.20): EQM06_RS11445 (WP_128746496.1, 283 aa)
- FadM, 1,4-dihydroxy-2-naphthoyl-CoA hydrolase (COG0824; EC 3.1.2.28): EQM06_RS02565 (WP_128744856.1, 139 aa)
- MtnN, Futalosine hydrolase (COG0775; EC 3.2.2.26): EQM06_RS10535 (WP_269140046.1, 111 aa), EQM06_RS10600 (WP_128746410.1, 236 aa)
Not found in this genome: MenF (COG1169), MenD (COG1165), MenC (COG1441), MenE/FadK (COG0318), MenB (COG0447), MenA (COG1575), MqnA (COG1427), Add (COG1816), MqnD (COG2107)
